Organism: Helicobacter mustelae 12198. Proteins placed by automatic annotation (unreviewed entries).

Sub-pathway: lipid IV(A) from (3R)-3-hydroxytetradecanoyl-[acyl-carrier-protein] and UDP-N-acetyl-alpha-D-glucosamine
Step 2 of 6: UDP-3-O-acyl-N-acetylglucosamine deacetylase (EC 3.5.1.108). Genes: lpxC (HMU01730, D3UG14)
  a UDP-3-O-[(3R)-3-hydroxyacyl]-N-acetyl-alpha-D-glucosamine + H2O = a UDP-3-O-[(3R)-3-hydroxyacyl]-alpha-D-glucosamine + acetate [RHEA:67816]
Step 6 of 6: tetraacyldisaccharide 4'-kinase (EC 2.7.1.130). Genes: lpxK (HMU05820, D3UH71)
  a lipid A disaccharide + ATP = a lipid IVA + ADP + H(+) [RHEA:67840]

Pathway: lipid IV(A) biosynthesis (glycolipid biosynthesis) in Helicobacter mustelae 12198.
